Organism: Natrialba magadii ATCC 43099. Proteins placed by automatic annotation (unreviewed entries).

Sub-pathway: L-homocysteine from S-adenosyl-L-homocysteine
Step 1 of 1: adenosylhomocysteinase (EC 3.13.2.1). Genes: ahcY (Nmag_1849, D3SV14)
  S-adenosyl-L-homocysteine + H2O = L-homocysteine + adenosine [RHEA:21708]

Pathway: L-homocysteine biosynthesis (amino-acid biosynthesis) in Natrialba magadii ATCC 43099.
